Organism: Paracoccus salipaludis. Proteins placed by automatic annotation (unreviewed entries).

Sub-pathway: UMP from uracil
Step 1 of 1: uracil phosphoribosyltransferase (EC 2.4.2.9). Genes: upp (CK240_05565, A0A2A2GMG8)
  UMP + diphosphate = 5-phospho-alpha-D-ribose 1-diphosphate + uracil [RHEA:13017]

Pathway: UMP biosynthesis via salvage pathway (pyrimidine metabolism) in Paracoccus salipaludis.
